NAD salvage pathway V (PNC V cycle)

Organism: Eutrema salsugineum
Source: EsalsugineumCyc enzyme list, placed on PMN pathways by enzyme name (computationally predicted pathway/genome database)

Reaction steps:
1. nicotinamide + H2O => ammonium + nicotinate (EC 3.5.1.19; NICOTINAMID-RXN)
   enzyme: nicotinamidase, encoded by THHALV10020361M.G, THHALV10000301M.G, THHALV10013019M.G, THHALV10005281M.G, THHALV10007679M.G
   follows step 5
2. nicotinate + 5-phospho-α-D-ribose 1-diphosphate + ATP + H2O => β-nicotinate D-ribonucleotide + diphosphate + ADP + phosphate (EC 6.3.4.21; NICOTINATEPRIBOSYLTRANS-RXN)
   enzyme: nicotinate phosphoribosyltransferase, encoded by THHALV10000109M.G, THHALV10024704M.G
3. β-nicotinate D-ribonucleotide + ATP + H+ => nicotinate adenine dinucleotide + diphosphate (EC 2.7.7.18; NICONUCADENYLYLTRAN-RXN)
   enzyme: nicotinate-mononucleotide adenylyltransferase, encoded by THHALV10015421M.G
4. ATP + nicotinate adenine dinucleotide + L-glutamine + H2O => H+ + L-glutamate + AMP + diphosphate + NAD+ (EC 6.3.5.1; NAD-SYNTH-GLN-RXN)
   enzyme: NAD+ synthetase, glutamine dependent, encoded by THHALV10011266M.G
5. a [histone]-N6-acetyl-L-lysine + NAD+ + H2O => a [histone]-L-lysine + 2''-O-acetyl-ADP-ribose + nicotinamide (EC 2.3.1.286; RXN-15025)
   no enzyme is linked to this step in the database

Genes (9): THHALV10020361M.G, THHALV10000301M.G, THHALV10013019M.G, THHALV10005281M.G, THHALV10007679M.G, THHALV10000109M.G, THHALV10024704M.G, THHALV10015421M.G, THHALV10011266M.G

Identifier: PWY3O-4107
Synonyms: Preiss-Handler pathway
Pathway class: NAD Biosynthesis
Linked pathways: β-nicotinate D-ribonucleotide -> NAD de novo biosynthesis II (from tryptophan) -> nicotinate riboside salvage pathway I; nicotinamide -> nicotinamide riboside salvage pathway II; NAD+ -> NAD salvage pathway IV (from nicotinamide riboside)
Evidence in the reference record: computational
References: PMID 11884393

Summary (from the reference record of this pathway):
Nicotinamide adenine dinucleotide (NAD) is an essential cofactor for cellular redox reactions and energy metabolism. NAD also has been shown to be an important substrate in a variety of biological processes, including transcriptional regulation, DNA repair, calcium-dependent signaling pathways, calorie-restriction-mediated life-span extension and age-associated diseases [PMID 12736687, 12648681]. NAD appears to affect these processes by regulating the Sir2p family of NAD-dependent deacetylases (Sirtuins) [PMID 12648681]. 

There are a number of pathways for NAD biosynthesis. In yeast and most other organisms, the two major pathways are de novo synthesis of NAD (the de novo pathway) and regeneration of NAD from its nicotinamide degradation products (the NAD salvage pathway) [PMID 12972620, 12648681]. NAD is synthesized de novo from tryptophan via kynurenine [PMID 12972620]. In this pathway tryptophan is converted to nicotinic acid mononucleotide (NAMN) in 6 enzymatic steps (catalyzed by Bna1-2p, and Bna4-7p) and one non-enzymatic step [PMID 12972620]. At NAMN the de novo pathway converges with the NAD salvage pathway and the last two steps to NAD are shared [PMID 12972620, 12648681]. In the yeast NAD salvage pathway, the vitamin precursors nicotinamide and nicotinic acid are converted to NAMN, the point of convergence with the de novo pathway [PMID 12648681]. The steps from nicotinic acid to NAD were elucidated by Preiss and Handler and are sometimes referred to as the Preiss-Handler pathway [PMID 13416279, 13563526]. Yeast can also import extracellular nicotinic acid into the cell by the permease Tna1p and then convert it into NAD via the Preiss-Handler pathway [PMID 12648681].

There are four additional pathways for synthesizing NAD in yeast: two salvage pathways from the vitamin precursor nicotinamide riboside (NR) and two salvage pathways from nicotinic acid riboside (NaR) [PMID 15137942, 17482543, 17914902]. Three of these salvage pathways converge first with the NAD salvage pathway and then with the de novo pathway, while the fourth, the NR salvage pathway I, is independent of both of these pathways. In the NR salvage pathway I, NR is phosphorylated to nicotinamide mononucleotide by the kinase Nrk1p, and then adenylated to NAD by Nma1p or Nma2p [PMID 15137942]. Bacteria such as Haemophilus influenza that lack the enzymes of the de novo and Preiss-Handler pathway can synthesize NAD from NR and nicotinamide mononucleotide as well [PMID 15137942]. Humans also appear to have this NR salvage pathway [PMID 15137942]. Yeast have a second NR salvage pathway (NR salvage pathway II) that is independent of Nrk1p; in NR salvage pathway II NR is split into a ribosyl product and nicotinamide, which is subsequently converted to NAD via enzymes of the NAD salvage pathway and de novo pathway [PMID 17482543]. The initial steps in the two NaR salvage pathways are similar to those of the NR salvage pathways and are catalyzed by the same enzymes; Nrk1p catalyzes the first step in the NR and NaR salvage pathways I and Urh1p and Pnp1p catalyze the first steps of the NR and NaR salvage pathways II [PMID 17914902].
